A KEGG organism pathway
Organism: Balaenoptera musculus (blue whale) (Eukaryotes > Animals > Mammals > Artiodactyla)
Derived from the reference map by orthology, which does not show that the pathway is active here.

## Reactions
  Morphine (BAN) => Morphine-3-glucuronide. Morphine + UDP-glucuronate <=> Morphine-3-glucuronide + UDP (R08262, EC 2.4.1.17). Catalysed by glucuronosyltransferase: 118895164, 118895705, 118896066, 118898000, UGT1A1 (118898302).
  Morphine (BAN) => Morphine-6-glucuronide. Morphine + UDP-glucuronate <=> Morphine-6-glucuronide + UDP (R08263, EC 2.4.1.17). Catalysed by glucuronosyltransferase: 118895164, 118895705, 118896066, 118898000, UGT1A1.
  Codeine (USP) => Codeine-6-glucuronide. UDP-glucuronate + Codeine <=> UDP + Codeine-6-glucuronide (R08261, EC 2.4.1.17). Catalysed by glucuronosyltransferase: 118895164, 118895705, 118896066, 118898000, UGT1A1.
  Tamoxifen (INN) => Tamoxifen N-oxide. Tamoxifen + Oxygen + NADPH + H+ <=> Tamoxifen N-oxide + NADP+ + H2O (R08266, EC 1.14.13.8). Catalysed by dimethylaniline monooxygenase (N-oxide forming) / hypotaurine monooxygenase: 118879913, 118880176, FMO4 (118891979), FMO2 (118891982), 118897305, 118899550, 118901841, FMO1 (118906253).
  Aldophosphamide => 4-Glutathionyl cyclophosphamide. Aldophosphamide + Glutathione <=> 4-Glutathionyl cyclophosphamide + H2O (R08280, EC 2.5.1.18). Catalysed by glutathione S-transferase: 118880294, MGST3 (118880897), 118882351, GSTO2 (118882666), 118882667, 118886122, MGST2 (118895776), MGST1 (118902175), 118903559, 118904328, GSTA4 (118904420), 118906906, 118906907; prostaglandin-H2 D-isomerase / glutathione transferase: HPGDS (118896028); glutathione S-transferase kappa 1: GSTK1 (118901126); glutathione S-transferase P: GSTP1 (118899700), 118900275.
  Aldophosphamide => Alcophosphamide. Aldophosphamide + NADH + H+ <=> Alcophosphamide + NAD+ (R08281, EC 1.1.1.1). Catalysed by S-(hydroxymethyl)glutathione dehydrogenase / alcohol dehydrogenase: ADH5 (118895605); alcohol dehydrogenase 1/7: 118895724, 118896070; alcohol dehydrogenase 4: 118895895.
  Aldophosphamide => Carboxyphosphamide. Aldophosphamide + NAD+ + H2O <=> Carboxyphosphamide + NADH + H+ (R08282, EC 1.2.1.5). Catalysed by aldehyde dehydrogenase (NAD(P)+): ALDH3A1 (118886778), 118899619, ALDH3B1 (118900264).
  Aldophosphamide => Carboxyphosphamide. Aldophosphamide + NADP+ + H2O <=> Carboxyphosphamide + NADPH + H+ (R08283, EC 1.2.1.5). Catalysed by aldehyde dehydrogenase (NAD(P)+): ALDH3A1, 118899619, ALDH3B1.
  Lidocaine (JP19/USP/INN) => Monoethylglycinexylidide. Lidocaine <=> Monoethylglycinexylidide (R08293, EC 1.14.14.1). Catalysed by cytochrome P450 family 1 subfamily A2: 118891291.
  Lidocaine (JP19/USP/INN) => 3-Hydroxylidocaine. Lidocaine + NADPH + Oxygen + H+ <=> 3-Hydroxylidocaine + NADP+ + H2O (R08294, EC 1.14.14.1). Catalysed by cytochrome P450 family 1 subfamily A2: 118891291.
  Felbamate (USPINN) => p-Hydroxyfelbamate. Felbamate + NADPH + H+ + Oxygen <=> p-Hydroxyfelbamate + NADP+ + H2O (R08303, EC 1.14.14.-). Catalysed by cytochrome P450 family 2 subfamily E1: 118882825.
  Felbamate (USPINN) => 2-Hydroxyfelbamate. Felbamate + NADPH + H+ + Oxygen <=> 2-Hydroxyfelbamate + NADP+ + H2O (R08304, EC 1.14.14.-). Catalysed by cytochrome P450 family 2 subfamily E1: 118882825.
  2-Phenyl-1,3-propanediol monocarbamate => 3-Carbamoyl-2-phenylpropionaldehyde. 2-Phenyl-1,3-propanediol monocarbamate + NAD+ <=> 3-Carbamoyl-2-phenylpropionaldehyde + NADH + H+ (R08306, EC 1.1.1.1). Catalysed by S-(hydroxymethyl)glutathione dehydrogenase / alcohol dehydrogenase: ADH5; alcohol dehydrogenase 1/7: 118895724, 118896070; alcohol dehydrogenase 4: 118895895.
  3-Carbamoyl-2-phenylpropionaldehyde => 3-Carbamoyl-2-phenylpropionic acid. 3-Carbamoyl-2-phenylpropionaldehyde + NAD+ + H2O <=> 3-Carbamoyl-2-phenylpropionic acid + NADH + H+ (R08307, EC 1.2.1.5). Catalysed by aldehyde dehydrogenase (NAD(P)+): ALDH3A1, 118899619, ALDH3B1.
  4-Hydroxy-5-phenyltetrahydro-1,3-oxazin-2-one => 5-Phenyl-1,3-oxazinane-2,4-dione. 4-Hydroxy-5-phenyltetrahydro-1,3-oxazin-2-one + NAD+ <=> 5-Phenyl-1,3-oxazinane-2,4-dione + NADH + H+ (R08310, EC 1.1.1.1). Catalysed by S-(hydroxymethyl)glutathione dehydrogenase / alcohol dehydrogenase: ADH5; alcohol dehydrogenase 1/7: 118895724, 118896070; alcohol dehydrogenase 4: 118895895.
  Didemethylcitalopram => Citalopram aldehyde. Didemethylcitalopram + H2O + Oxygen <=> Citalopram aldehyde + Ammonia + Hydrogen peroxide (R08348, EC 1.4.3.4). Catalysed by monoamine oxidase: MAOB (118888535), MAOA (118889164).
  Citalopram aldehyde => Citalopram propionic acid. Citalopram aldehyde + H2O + Oxygen <=> Citalopram propionic acid + Hydrogen peroxide (R08349, EC 1.2.3.1). Catalysed by aldehyde oxidase: 118897972.
  Demethylcitalopram => Citalopram aldehyde. Demethylcitalopram + Oxygen + H2O <=> Citalopram aldehyde + Methylamine + Hydrogen peroxide (R08347, EC 1.4.3.4). Catalysed by monoamine oxidase: MAOB, MAOA.
  Citalopram (USP/INN) => Citalopram aldehyde. Citalopram + Oxygen + H2O <=> Citalopram aldehyde + Dimethylamine + Hydrogen peroxide (R08346, EC 1.4.3.4). Catalysed by monoamine oxidase: MAOB, MAOA.

The pathway described above: Drug metabolism - cytochrome P450 - Balaenoptera musculus (blue whale)
KEGG pathway bmus00982
Class: Metabolism > Xenobiotics biodegradation and metabolism
